MapMan bin: Cell cycle organisation > cell cycle control > cyclin-dependent regulation > cyclin activities > cyclin (CYCB)
Species: Olea europaea
Database: MapMan bin assignment (PLAZA 5.0)
Identifier: 13.1.1.1.2
Parent bin: Cell cycle organisation > cell cycle control > cyclin-dependent regulation > cyclin activities

Genes assigned to this bin (10):
- Oeu007478.1
- Oeu009522.1
- Oeu019717.1
- Oeu021981.2
- Oeu032196.1
- Oeu033836.1
- Oeu035841.1
- Oeu042491.1
- Oeu044244.1
- Oeu051593.1
